EMBL GEMs Flexilinea flocculi TC1: Glyoxylate and dicarboxylate metabolism
Organism: Flexilinea flocculi TC1
3 reactions and 3 genes.
The model file names no subsystems; reactions are grouped by the subsystem or pathway that their identifiers have in BiGG, VMH, KEGG or MetaCyc, so a group may be only a fragment of its pathway.

1. Glycolate oxidase (GLYCTO1), EC 1.1.3.15
   Glycolate + O2 → Glyoxylate + Hydrogen peroxide  (cytosol)
   Genes: WP_062278471.1

2. Glyoxylate dehydrogenase (GLXO3r), EC 1.2.3.5
   Glyoxylate + H2O + O2 → H+ + Hydrogen peroxide + Oxalate  (cytosol)
   Genes: WP_062282673.1

3. Serine-glyoxilate aminotransferase (SPT_syn), EC 2.6.1.45
   Glyoxylate + L-Serine ⇌ Glycine + Hydroxypyruvate  (cytosol)
   Genes: WP_062277180.1